# Folate transport and metabolism - Saccharomyces paradoxus
KEGG pathway spao04981
Organism: Saccharomyces paradoxus (Eukaryotes > Fungi > Ascomycetes > Saccharomycetes)
Derived from the reference map by orthology, which does not show that the pathway is active here.
Class: Organismal Systems > Digestive system

## Genes
SPAR_E02570: Fau1 [K01934; EC 6.3.3.2]
SPAR_B01860: Mis1 [K00288; EC 1.5.1.5, 3.5.4.9, 6.3.4.3]
SPAR_G04170: Ade3 [K00288; EC 1.5.1.5, 3.5.4.9, 6.3.4.3]
SPAR_G01230: Met13 [K25004; EC 1.5.1.53]
SPAR_P02400: Met12 [K25004; EC 1.5.1.53]
SPAR_D03460: Ycf1 [K05665; EC 7.6.2.3]
